One subsystem of KBase model GCF_000317515.1, a genome-scale metabolic model of Allocoleopsis franciscana PCC 7113: 7 reactions and 7 genes.
The model file names no subsystems; reactions are grouped by the subsystem or pathway that their identifiers have in BiGG, VMH, KEGG or MetaCyc, so a group may be only a fragment of its pathway.

- NADP + 5-Methyltetrahydrofolate <-> NADPH + H+ + 5-10-Methylenetetrahydrofolate in the cytosol. 5-methyltetrahydrofolate:NADP+ oxidoreductase (EC 1.5.1.20), encoded by MIC7113_RS01555.
- NADP + 5-10-Methylenetetrahydrofolate <-> NADPH + 5-10-Methenyltetrahydrofolate in the cytosol. 5,10-methylenetetrahydrofolate:NADP+ oxidoreductase (EC 1.5.1.5), encoded by MIC7113_RS15405.
- H2O + 5-10-Methenyltetrahydrofolate <-> H+ + 10-Formyltetrahydrofolate in the cytosol. 5,10-Methenyltetrahydrofolate 5-hydrolase(decyclizing) (EC 3.5.4.9), encoded by MIC7113_RS15405.
- NAD + 5-Methyltetrahydrofolate <-> NADH + H+ + 5-10-Methylenetetrahydrofolate in the cytosol. 5-methyltetrahydrofolate:NAD+ oxidoreductase (EC 1.5.1.20), encoded by MIC7113_RS01555.
- ATP + 5-Formyltetrahydrofolate -> ADP + Phosphate + 5-10-Methenyltetrahydrofolate in the cytosol. 5-Formyltetrahydrofolate cyclo-ligase (ADP-forming) (EC 6.3.3.2), encoded by MIC7113_RS18495 and MIC7113_RS14035.
- NADP + Tetrahydrofolate <-> NADPH + H+ + Dihydrofolate in the cytosol. 5,6,7,8-Tetrahydrofolate:NADP+ oxidoreductase (EC 1.5.1.3), encoded by MIC7113_RS10090 and MIC7113_RS10070 and MIC7113_RS12825.
- NADP + Dihydrofolate <-> NADPH + H+ + Folate in the cytosol. Dihydrofolate:NADP+ oxidoreductase (EC 1.5.1.3), encoded by MIC7113_RS10090 and MIC7113_RS10070 and MIC7113_RS12825.

Subsystem: One carbon pool by folate